TCA cycle in Geodermatophilus saharensis DSM 45423
Subsystem of EMBL GEMs Geodermatophilus saharensis DSM 45423, a genome-scale metabolic model of Geodermatophilus saharensis DSM 45423. It holds 4 reactions and 5 genes.
The model file names no subsystems; reactions are grouped by the subsystem or pathway that their identifiers have in BiGG, VMH, KEGG or MetaCyc, so a group may be only a fragment of its pathway.

- 2-Oxoglutarate + Coenzyme A + H+ + Oxidized ferredoxin -> CO2 + Succinyl-CoA + Reduced ferredoxin in the cytosol. 2-oxoglutarate synthase (rev) (EC 1.2.7.3), no gene assigned.
- ATP + Bicarbonate + Pyruvate -> ADP + H+ + Oxaloacetate + Phosphate in the cytosol. Pyruvate carboxylase (EC 6.4.1.1), encoded by WP_089402653.1 or WP_089403162.1 or WP_089404125.1.
- Nicotinamide adenine dinucleotide + Dihydrolipoamide -> H+ + Nicotinamide adenine dinucleotide - reduced + Lipoamide in the cytosol. Pyruvate dehydrogenase (dihydrolipoamide dehydrogenase) reversible (EC 1.8.1.4), encoded by WP_089402202.1 and WP_089406139.1.
- 2-Oxoglutarate + H+ + Lipoamide <-> CO2 + S Succinyldihydrolipoamide in the cytosol. Oxoglutarate dehydrogenase (lipoamide) (EC 1.2.4.2), no gene assigned.